Methylglyoxal Metabolism in Belnapia moabensis DSM 16746
Subsystem of EMBL GEMs Belnapia moabensis DSM 16746, a genome-scale metabolic model of Belnapia moabensis DSM 16746. It holds 5 reactions and 9 genes.
The model file names no subsystems; reactions are grouped by the subsystem or pathway that their identifiers have in BiGG, VMH, KEGG or MetaCyc, so a group may be only a fragment of its pathway.

1. Lacaldehyde reductase (R-propane-1,2-diol forming) (LCARR), EC 1.1.1.77
   H+ + D-Lactaldehyde + NADH <-> (R)-Propane-1,2-diol + NAD+  (cytosol)
   Genes: WP_043334877.1

2. Methylglyoxal synthase (MGSA), EC 4.2.3.3
   Dihydroxyacetone phosphate -> Methylglyoxal + Phosphate  (cytosol)
   Genes: WP_043335084.1 (can also be spontaneous)

3. Aldose reductase (methylglyoxal) (ALR2), EC 1.1.1.-
   H+ + Methylglyoxal + NADPH -> Acetol + NADP+  (cytosol)
   Genes: WP_043335308.1 or WP_043338358.1 or WP_043339314.1 or WP_043339750.1

4. Lactoylglutathione lyase (LGTHL), EC 4.4.1.5
   Reduced glutathione + Methylglyoxal -> (R)-S-Lactoylglutathione  (cytosol)
   Genes: WP_043334821.1 or WP_043339721.1

5. Hydroxyacylglutathione hydrolase (GLYOX), EC 3.1.2.6
   H2O + (R)-S-Lactoylglutathione -> Reduced glutathione + H+ + D-Lactate  (cytosol)
   Genes: WP_043340785.1